Organism: Malus domestica
Source: MapMan bin assignment (PLAZA 5.0)

Genes assigned to this bin (3):
- MD06G1033200
- MD16G1275900
- MD06G1033100

MapMan bin: Amino acid metabolism > biosynthesis > glutamate family > glutamate-derived amino acids > ornithine > N2-acetylornithine deacetylase
Identifier: 4.1.1.1.1.6
Parent bin: Amino acid metabolism > biosynthesis > glutamate family > glutamate-derived amino acids > ornithine
